A KEGG organism pathway
Organism: Caldicellulosiruptor kronotskyensis (Prokaryotes > Bacteria > other Bacillota > Caldicellulosiruptor)
Genes are placed on KEGG's reference pathway by orthology. The organism may not use every step.

## Reaction sequence 1 (genes listed for only part of it)
Step 1: Pyruvate + Thiamin diphosphate => 2-(alpha-Hydroxyethyl)thiamine diphosphate. Reaction R00014. No gene is listed for this step.
Step 2: 2-(alpha-Hydroxyethyl)thiamine diphosphate + Enzyme N6-(lipoyl)lysine => [Dihydrolipoyllysine-residue acetyltransferase] S-acetyldihydrolipoyllysine + Thiamin diphosphate. Reaction R03270. No gene is listed for this step.
Step 3: [Dihydrolipoyllysine-residue acetyltransferase] S-acetyldihydrolipoyllysine <=> Acetyl-CoA + Enzyme N6-(dihydrolipoyl)lysine. Acetyl-CoA + Enzyme N6-(dihydrolipoyl)lysine <=> CoA + [Dihydrolipoyllysine-residue acetyltransferase] S-acetyldihydrolipoyllysine (R02569, EC 2.3.1.12). Catalysed by pyruvate dehydrogenase E2 component (dihydrolipoyllysine-residue acetyltransferase): Calkro_1928.
* Alternative to steps 1-3: Pyruvate => Acetyl-CoA. Pyruvate + CoA + NAD+ <=> Acetyl-CoA + CO2 + NADH + H+ (R00209, EC 1.2.1.104). Catalysed by dihydrolipoyl dehydrogenase: Calkro_1927; pyruvate dehydrogenase E2 component (dihydrolipoyllysine-residue acetyltransferase): Calkro_1928. Alternatively: 2 Reduced ferredoxin + Acetyl-CoA + CO2 + 2 H+ <=> 2 Oxidized ferredoxin + Pyruvate + CoA (R01196, EC 1.2.7.1, 1.2.7.11). Catalysed by pyruvate ferredoxin oxidoreductase alpha subunit: Calkro_1778, Calkro_1007; pyruvate ferredoxin oxidoreductase beta subunit: Calkro_1777; pyruvate ferredoxin oxidoreductase delta subunit: Calkro_1779; pyruvate ferredoxin oxidoreductase gamma subunit: Calkro_1780, Calkro_1006; 2-oxoglutarate/2-oxoacid ferredoxin oxidoreductase subunit alpha: Calkro_1598; 2-oxoglutarate/2-oxoacid ferredoxin oxidoreductase subunit beta: Calkro_1597.
Step 4: Enzyme N6-(dihydrolipoyl)lysine <=> Enzyme N6-(lipoyl)lysine. Enzyme N6-(dihydrolipoyl)lysine + NAD+ <=> Enzyme N6-(lipoyl)lysine + NADH + H+ (R07618, EC 1.8.1.4). Catalysed by dihydrolipoyl dehydrogenase: Calkro_1927.

## Reaction sequence 2
Step 1: Oxaloacetate + Acetyl-CoA <=> Citrate. Citrate + CoA <=> Acetyl-CoA + H2O + Oxaloacetate (R00351, EC 2.3.3.3). Catalysed by citrate (Re)-synthase: Calkro_0420, Calkro_2113, Calkro_2129.
Step 2: Citrate <=> Isocitrate. Citrate <=> cis-Aconitate + H2O (R01325, EC 4.2.1.3). Catalysed by aconitate hydratase: Calkro_2109. Then: Isocitrate <=> cis-Aconitate + H2O (R01900, EC 4.2.1.3). Catalysed by aconitate hydratase: Calkro_2109. Alternatively: Citrate <=> Isocitrate (R01324, EC 4.2.1.3). Catalysed by aconitate hydratase: Calkro_2109.
Step 3: Isocitrate <=> 2-Oxoglutarate. Isocitrate + NAD+ <=> 2-Oxoglutarate + CO2 + NADH + H+ (R00709, EC 1.1.1.41). Catalysed by isocitrate dehydrogenase (NAD+): Calkro_2108.

## Further reactions
* 2-Oxoglutarate <=> Succinyl-CoA. 2 Reduced ferredoxin + Succinyl-CoA + CO2 + 2 H+ <=> 2 Oxidized ferredoxin + 2-Oxoglutarate + CoA (R01197, EC 1.2.7.11, 1.2.7.3). Catalysed by 2-oxoglutarate/2-oxoacid ferredoxin oxidoreductase subunit alpha: Calkro_1598; 2-oxoglutarate/2-oxoacid ferredoxin oxidoreductase subunit beta: Calkro_1597; 2-oxoglutarate ferredoxin oxidoreductase subunit delta: Calkro_1599; 2-oxoglutarate ferredoxin oxidoreductase subunit gamma: Calkro_1596.
* Fumarate <=> (S)-Malate. (S)-Malate <=> Fumarate + H2O (R01082, EC 4.2.1.2). Catalysed by fumarate hydratase subunit alpha: Calkro_2566; fumarate hydratase subunit beta: Calkro_2137.
* Oxaloacetate => Phosphoenolpyruvate. GTP + Oxaloacetate <=> GDP + Phosphoenolpyruvate + CO2 (R00431, EC 4.1.1.32). Catalysed by phosphoenolpyruvate carboxykinase (GTP): Calkro_2242.
* Oxaloacetate => Phosphoenolpyruvate. ITP + Oxaloacetate <=> IDP + Phosphoenolpyruvate + CO2 (R00726, EC 4.1.1.32). Catalysed by phosphoenolpyruvate carboxykinase (GTP): Calkro_2242.

## Compounds on the reference map, across all species
Pyruvate; Acetyl-CoA; 2-Oxoglutarate; Oxaloacetate; Succinate; Thiamin diphosphate; Phosphoenolpyruvate; Succinyl-CoA; Fumarate; (S)-Malate; Citrate; Isocitrate; cis-Aconitate; 2-(alpha-Hydroxyethyl)thiamine diphosphate; Oxalosuccinate; 3-Carboxy-1-hydroxypropyl-ThPP; Enzyme N6-(lipoyl)lysine; Enzyme N6-(dihydrolipoyl)lysine; [Dihydrolipoyllysine-residue succinyltransferase] S-succinyldihydrolipoyllysine; [Dihydrolipoyllysine-residue acetyltransferase] S-acetyldihydrolipoyllysine

This pathway is Citrate cycle (TCA cycle) - Caldicellulosiruptor kronotskyensis.
KEGG pathway ckn00020
Class: Metabolism > Carbohydrate metabolism

The citrate cycle (TCA cycle, Krebs cycle) is an important aerobic pathway for the final steps of the oxidation of carbohydrates and fatty acids. The cycle starts with acetyl-CoA, the activated form of acetate, derived from glycolysis and pyruvate oxidation for carbohydrates and from beta oxidation of fatty acids. The two-carbon acetyl group in acetyl-CoA is transferred to the four-carbon compound of oxaloacetate to form the six-carbon compound of citrate. In a series of reactions two carbons in citrate are oxidized to CO2 and the reaction pathway supplies NADH for use in the oxidative phosphorylation and other metabolic processes. The pathway also supplies important precursor metabolites including 2-oxoglutarate. At the end of the cycle the remaining four-carbon part is transformed back to oxaloacetate. According to the genome sequence data, many organisms seem to lack genes for the full cycle, but contain genes for specific segments.

## Modules complete in this genome
* Citrate cycle, first carbon oxidation, oxaloacetate => 2-oxoglutarate (M00010)
* Pyruvate oxidation, pyruvate => acetyl-CoA (M00307)

## Related pathways
* Glycolysis / Gluconeogenesis; Ascorbate and aldarate metabolism; Fatty acid biosynthesis; Oxidative phosphorylation; Arginine biosynthesis; Alanine, aspartate and glutamate metabolism; Valine, leucine and isoleucine degradation; Tyrosine metabolism; D-Amino acid metabolism; Glyoxylate and dicarboxylate metabolism
